One subsystem of KBase model GCF_000317065.1, a genome-scale metabolic model of Thalassoporum mexicanum PCC 7367: 14 reactions and 17 genes.
The model file names no subsystems; reactions are grouped by the subsystem or pathway that their identifiers have in BiGG, VMH, KEGG or MetaCyc, so a group may be only a fragment of its pathway.

reaction | equation | compartment | EC | gene rule | PMID
L-Aspartic acid:oxygen oxidoreductase (deaminating) | H2O + O2 + L-Aspartate => NH3 + H2O2 + Oxaloacetate | cytosol | 1.4.3.16, 1.4.3.2 | PSE7367_RS19700 | -
L-Aspartate:2-oxoglutarate aminotransferase | 2-Oxoglutarate + L-Aspartate <=> L-Glutamate + Oxaloacetate | cytosol | 2.6.1.1 | PSE7367_RS17705 and PSE7367_RS00435 and PSE7367_RS04030 and PSE7367_RS06645 | -
L-glutamine:D-fructose-6-phosphate isomerase (deaminating) | L-Glutamine + D-fructose-6-phosphate <=> L-Glutamate + D-Glucosamine phosphate | cytosol | 2.6.1.16 | PSE7367_RS14555 | -
(S)-1-pyrroline-5-carboxylate:NAD+ oxidoreductase | 2 H2O + NAD + 1-Pyrroline-5-carboxylate <=> NADH + L-Glutamate + H+ | cytosol | 1.5.1.12 | PSE7367_RS04425 | -
L-Glutamate:ammonia ligase (ADP-forming) | ATP + NH3 + L-Glutamate => ADP + Phosphate + L-Glutamine + H+ | cytosol | 6.3.1.2 | PSE7367_RS06450 | -
L-Glutamine amidohydrolase | H2O + L-Glutamine => NH3 + L-Glutamate | cytosol | 3.5.1.2, 3.5.1.38, 6.3.5.4 | PSE7367_RS04920 or PSE7367_RS12125 | -
L-Glutamate:NADP+ oxidoreductase (deaminating) | H2O + NADP + L-Glutamate <=> NADPH + NH3 + 2-Oxoglutarate + H+ | cytosol | 1.4.1.3, 1.4.1.4 | PSE7367_RS10970 | -
L-Glutamate:NADP+ oxidoreductase (transaminating) | NADP + 2 L-Glutamate <=> NADPH + 2-Oxoglutarate + L-Glutamine + H+ | cytosol | 1.4.1.13 | PSE7367_RS18500 | -
Succinate-semialdehyde:NAD+ oxidoreductase | H2O + NAD + 4-Oxobutanoate => NADH + Succinate + 2 H+ | cytosol | 1.2.1.16, 1.2.1.24 | PSE7367_RS00695 | -
L-Alanine:NAD+ oxidoreductase (deaminating) | H2O + NAD + L-Alanine <=> NADH + NH3 + Pyruvate + H+ | cytosol | 1.4.1.1 | PSE7367_RS16370 | -
L-Citrulline:L-aspartate ligase (AMP-forming) | ATP + L-Aspartate + Citrulline <=> PPi + AMP + 2 H+ + L-Argininosuccinate | cytosol | 6.3.4.5 | PSE7367_RS16360 | -
2-(Nomega-L-arginino)succinate arginine-lyase (fumarate-forming) | L-Argininosuccinate <=> L-Arginine + Fumarate | cytosol | 4.3.2.1 | PSE7367_RS00990 | -
L-Aspartate ammonia-lyase | L-Aspartate <=> NH3 + Fumarate | cytosol | 3.5.1.38, 4.3.1.1 | PSE7367_RS01895 | -
L-Aspartate:ammonia ligase (AMP-forming) | ATP + NH3 + L-Aspartate => PPi + AMP + 2 H+ + L-Asparagine | cytosol | 6.3.1.1, 6.3.5.4 | - | -

Genes: PSE7367_RS19700, PSE7367_RS00990, PSE7367_RS14555, PSE7367_RS04425, PSE7367_RS00695, PSE7367_RS06450, PSE7367_RS04920, PSE7367_RS12125, PSE7367_RS10970, PSE7367_RS16370, PSE7367_RS17705, PSE7367_RS00435, PSE7367_RS04030, PSE7367_RS06645, PSE7367_RS16360, PSE7367_RS18500, PSE7367_RS01895

Subsystem: Alanine, aspartate and glutamate metabolism